Pathway: Pyruvate metabolism - Streptomyces parvus
KEGG pathway spaz00620
Organism: Streptomyces parvus (Prokaryotes > Bacteria > Actinomycetota > Streptomyces)
Projected from a reference pathway through KEGG orthologs, so not all of it need apply to this organism.
Only part of this genome's gene assignments is listed here.
Class: Metabolism > Carbohydrate metabolism

Pyruvate oxidation, pyruvate => acetyl-CoA (module M00307, complete in this genome):
(1) Pyruvate + Thiamin diphosphate => 2-(alpha-Hydroxyethyl)thiamine diphosphate. Pyruvate + Thiamin diphosphate <=> 2-(alpha-Hydroxyethyl)thiamine diphosphate + CO2 (R00014, EC 1.2.4.1). Catalysed by pyruvate dehydrogenase E1 component: aceE (ABXI76_27900).
(2) 2-(alpha-Hydroxyethyl)thiamine diphosphate + Enzyme N6-(lipoyl)lysine <=> [Dihydrolipoyllysine-residue acetyltransferase] S-acetyldihydrolipoyllysine + Thiamin diphosphate (R03270, EC 1.2.4.1). Catalysed by pyruvate dehydrogenase E1 component: aceE.
(3) [Dihydrolipoyllysine-residue acetyltransferase] S-acetyldihydrolipoyllysine <=> Acetyl-CoA + Enzyme N6-(dihydrolipoyl)lysine. Acetyl-CoA + Enzyme N6-(dihydrolipoyl)lysine <=> CoA + [Dihydrolipoyllysine-residue acetyltransferase] S-acetyldihydrolipoyllysine (R02569, EC 2.3.1.12). Catalysed by pyruvate dehydrogenase E2 component (dihydrolipoyllysine-residue acetyltransferase): sucB (ABXI76_27910).
- Alternative to steps 1-3: Pyruvate => Acetyl-CoA. Pyruvate + CoA + NAD+ <=> Acetyl-CoA + CO2 + NADH + H+ (R00209, EC 1.2.1.104). Catalysed by pyruvate dehydrogenase E1 component: aceE; dihydrolipoyl dehydrogenase: lpdA (ABXI76_27915); pyruvate dehydrogenase E2 component (dihydrolipoyllysine-residue acetyltransferase): sucB. Alternatively: 2 Reduced ferredoxin + Acetyl-CoA + CO2 + 2 H+ <=> 2 Oxidized ferredoxin + Pyruvate + CoA (R01196, EC 1.2.7.11). Catalysed by 2-oxoglutarate/2-oxoacid ferredoxin oxidoreductase subunit beta: ABXI76_14380.
(4) Enzyme N6-(dihydrolipoyl)lysine <=> Enzyme N6-(lipoyl)lysine. Enzyme N6-(dihydrolipoyl)lysine + NAD+ <=> Enzyme N6-(lipoyl)lysine + NADH + H+ (R07618, EC 1.8.1.4). Catalysed by dihydrolipoyl dehydrogenase: lpdA.

CAM (Crassulacean acid metabolism), dark (module M00168, complete in this genome):
(1) Phosphoenolpyruvate + CO2 => Oxaloacetate. Orthophosphate + Oxaloacetate <=> H2O + Phosphoenolpyruvate + CO2 (R00345, EC 4.1.1.31). Catalysed by phosphoenolpyruvate carboxylase: ppc (ABXI76_22580).
(2) Oxaloacetate <=> (S)-Malate. (S)-Malate + NAD+ <=> Oxaloacetate + NADH + H+ (R00342, EC 1.1.1.37). Catalysed by malate dehydrogenase: ABXI76_13440.

Further reactions:
- Pyruvate <=> Phosphoenolpyruvate. ATP + Pyruvate + Orthophosphate <=> AMP + Phosphoenolpyruvate + Diphosphate (R00206, EC 2.7.9.1). Catalysed by pyruvate, orthophosphate dikinase: ppdK (ABXI76_26410).
- Acetyl-CoA <=> Acetyl phosphate. Acetyl-CoA + Orthophosphate <=> CoA + Acetyl phosphate (R00230, EC 2.3.1.8). Catalysed by phosphate acetyltransferase: pta (ABXI76_10285).
- Phosphoenolpyruvate => Pyruvate. ATP + Pyruvate <=> ADP + Phosphoenolpyruvate (R00200, EC 2.7.1.40). Catalysed by pyruvate kinase: pyk (ABXI76_10295), pyk (ABXI76_28860).
- Acetate <=> Acetyl adenylate. ATP + Acetate <=> Diphosphate + Acetyl adenylate (R00316, EC 6.2.1.1). Catalysed by acetyl-CoA synthetase: acs (ABXI76_16640).
- Acetyl adenylate <=> Acetyl-CoA. Acetyl adenylate + CoA <=> AMP + Acetyl-CoA (R00236, EC 6.2.1.1). Catalysed by acetyl-CoA synthetase: acs.
- Acetyl-CoA => (S)-Malate. (S)-Malate + CoA <=> Acetyl-CoA + H2O + Glyoxylate (R00472, EC 2.3.3.9). Catalysed by malate synthase: aceB (ABXI76_05825), aceB (ABXI76_35355).
- Acetyl-CoA => Malonyl-CoA. ATP + Acetyl-CoA + HCO3- <=> ADP + Orthophosphate + Malonyl-CoA (R00742, EC 6.4.1.2). Catalysed by acetyl-CoA/propionyl-CoA/long-chain acyl-CoA carboxylase, biotin carboxylase, biotin carboxyl carrier protein: ABXI76_12990.
- Acetyl-CoA => alpha-Isopropylmalate. alpha-Isopropylmalate + CoA <=> Acetyl-CoA + 3-Methyl-2-oxobutanoic acid + H2O (R01213, EC 2.3.3.13). Catalysed by 2-isopropylmalate synthase: cimA (ABXI76_09560), leuA (ABXI76_26210).
- Phosphoenolpyruvate => Pyruvate. Nucleoside triphosphate + Pyruvate <=> NDP + Phosphoenolpyruvate (R02320, EC 2.7.1.40). Catalysed by pyruvate kinase: pyk.
- Acetaldehyde <=> Acetate. Acetaldehyde + NAD+ + H2O <=> Acetate + NADH + H+ (R00710, EC 1.2.1.3). Catalysed by aldehyde dehydrogenase (NAD+): ABXI76_13035, ABXI76_20450, ABXI76_27070.
- Ethanol <=> Acetaldehyde. Ethanol + NAD+ <=> Acetaldehyde + NADH + H+ (R00754, EC 1.1.1.1). Catalysed by S-(hydroxymethyl)glutathione dehydrogenase / alcohol dehydrogenase: ABXI76_30360.

Modules complete in this genome:
- Phosphate acetyltransferase-acetate kinase pathway, acetyl-CoA => acetate (M00579)
- CAM (Crassulacean acid metabolism), dark (M00168)
- Pyruvate oxidation, pyruvate => acetyl-CoA (M00307)
